Organism: Puccinia striiformis f. sp. tritici PST-78. Proteins placed by automatic annotation (unreviewed entries).

Sub-pathway: AMP from IMP
Step 1 of 2: adenylosuccinate synthase (EC 6.3.4.4). Genes: PSTG_01319 (A0A0L0W218)
  IMP + L-aspartate + GTP = N(6)-(1,2-dicarboxyethyl)-AMP + GDP + phosphate + 2 H(+) [RHEA:15753]
Step 2 of 2: adenylosuccinate lyase (EC 4.3.2.2). Genes: PSTG_11155 (A0A0L0V8E1)
  N(6)-(1,2-dicarboxyethyl)-AMP = fumarate + AMP [RHEA:16853]
  (2S)-2-[5-amino-1-(5-phospho-beta-D-ribosyl)imidazole-4-carboxamido]succinate = 5-amino-1-(5-phospho-beta-D-ribosyl)imidazole-4-carboxamide + fumarate [RHEA:23920]

Pathway: AMP biosynthesis via de novo pathway (purine metabolism) in Puccinia striiformis f. sp. tritici PST-78.
